One subsystem of EMBL GEMs Campylobacter pinnipediorum subsp pinnipediorum RM17260, a genome-scale metabolic model of Campylobacter pinnipediorum subsp pinnipediorum RM17260: 7 reactions and 5 genes.
The model file names no subsystems; reactions are grouped by the subsystem or pathway that their identifiers have in BiGG, VMH, KEGG or MetaCyc, so a group may be only a fragment of its pathway.

1. Glycolaldehyde dehydrogenase, EC 1.2.1.21
   Glycolaldehyde + H2O + Nicotinamide adenine dinucleotide → Glycolate + 2 H+ + Nicotinamide adenine dinucleotide - reduced  (cytosol)

2. 2-amino-4-hydroxy-6-hydroxymethyldihydropteridine diphosphokinase
   ATP + 2 Amino 4 hydroxy 6 hydroxymethyl 7 8 dihydropteridine → AMP + H+ + 2 Amino 4 hydroxy 6 hydroxymethyl 7 8 dihydropteridine diphosphate  (cytosol)
   Genes: WP_078440757.1

3. Dihydropteroate synthase, EC 2.5.1.15
   4-Aminobenzoate + 2 Amino 4 hydroxy 6 hydroxymethyl 7 8 dihydropteridine diphosphate → Dihydropteroate + Diphosphate  (cytosol)
   Genes: WP_069632581.1

4. Methylenetetrahydrofolate dehydrogenase (NADP), EC 1.5.1.5
   5,10-Methylenetetrahydrofolate + Nicotinamide adenine dinucleotide phosphate ⇌ 5,10-Methenyltetrahydrofolate + Nicotinamide adenine dinucleotide phosphate - reduced  (cytosol)
   Genes: WP_078440805.1

5. Methenyltetrahydrofolate cyclohydrolase, EC 3.5.4.9
   H2O + 5,10-Methenyltetrahydrofolate ⇌ 10-Formyltetrahydrofolate + H+  (cytosol)
   Genes: WP_078440805.1 or WP_078440811.1

6. Formyltetrahydrofolate deformylase, EC 3.5.1.10
   10-Formyltetrahydrofolate + H2O → Formate + H+ + 5,6,7,8-Tetrahydrofolate  (cytosol)
   Genes: WP_069636651.1

7. Formate-tetrahydrofolate ligase, EC 6.3.4.3
   ATP + Formate + 5,6,7,8-Tetrahydrofolate → 10-Formyltetrahydrofolate + ADP + Phosphate  (cytosol)
   Genes: WP_078440805.1 or WP_078440811.1

Genes: WP_069632581.1, WP_069636651.1, WP_078440805.1, WP_078440811.1, WP_078440757.1

Subsystem: Folate Metabolism